# Pinene, camphor and geraniol degradation - Mycolicibacterium thermoresistibile
KEGG pathway mthn00907
Organism: Mycolicibacterium thermoresistibile (Prokaryotes > Bacteria > Actinomycetota > Mycolicibacterium)
The steps and any description are KEGG's general ones. This genome's genes are matched to them by orthology.
Class: Metabolism > Metabolism of terpenoids and polyketides

[Reactions]
* 3-Hydroxy-3-(4-methylpent-3-en-1-yl)glutaryl-CoA => 7-Methyl-3-oxo-6-octenoyl-CoA. 3-Hydroxy-3-(4-methylpent-3-en-1-yl)glutaryl-CoA <=> 7-Methyl-3-oxo-6-octenoyl-CoA + Acetate (R08090, EC 4.1.3.4). Catalysed by hydroxymethylglutaryl-CoA lyase: yngG_1 (4412656_01357), yngG_2 (4412656_03929).
* 7-Methyl-3-oxo-6-octenoyl-CoA => 5-Methylhex-4-enoyl-CoA. 7-Methyl-3-oxo-6-octenoyl-CoA + CoA <=> 5-Methylhex-4-enoyl-CoA + Acetyl-CoA (R08091, EC 2.3.1.16). Catalysed by acetyl-CoA acyltransferase: paaJ (4412656_00431), fadA_2 (4412656_00714), fadA6_2 (4412656_03068), fadA_3 (4412656_03466), fadA5 (4412656_04061), pcaF_5 (4412656_04080).
* (2E)-5-Methylhexa-2,4-dienoyl-CoA => 3-Hydroxy-5-methylhex-4-enoyl-CoA. (2E)-5-Methylhexa-2,4-dienoyl-CoA + H2O <=> 3-Hydroxy-5-methylhex-4-enoyl-CoA (R08093, EC 4.2.1.17). Catalysed by enoyl-CoA hydratase: 4412656_01502, echA8_16 (4412656_02446), 4412656_02952, echA8_25 (4412656_03590); 3-hydroxyacyl-CoA dehydrogenase / enoyl-CoA hydratase / 3-hydroxybutyryl-CoA epimerase: fadJ (4412656_03894).
* 3-Hydroxy-5-methylhex-4-enoyl-CoA => 5-Methyl-3-oxo-4-hexenoyl-CoA. 3-Hydroxy-5-methylhex-4-enoyl-CoA + NAD+ <=> 5-Methyl-3-oxo-4-hexenoyl-CoA + NADH + H+ (R08094, EC 1.1.1.35). Catalysed by 3-hydroxyacyl-CoA dehydrogenase / enoyl-CoA hydratase / 3-hydroxybutyryl-CoA epimerase: fadJ.
* 5-Methyl-3-oxo-4-hexenoyl-CoA => 3-Methylcrotonyl-CoA. 5-Methyl-3-oxo-4-hexenoyl-CoA + CoA <=> 3-Methylcrotonyl-CoA + Acetyl-CoA (R08095, EC 2.3.1.16). Catalysed by acetyl-CoA acyltransferase: paaJ, fadA_2, fadA6_2, fadA_3, fadA5, pcaF_5.
* cis-2-Methyl-5-isopropylhexa-2,5-dienoyl-CoA => 3-Hydroxy-2,6-dimethyl-5-methylene-heptanoyl-CoA. cis-2-Methyl-5-isopropylhexa-2,5-dienoyl-CoA + H2O <=> 3-Hydroxy-2,6-dimethyl-5-methylene-heptanoyl-CoA (R06411, EC 4.2.1.17). Catalysed by enoyl-CoA hydratase: 4412656_01502, echA8_16, 4412656_02952, echA8_25; 3-hydroxyacyl-CoA dehydrogenase / enoyl-CoA hydratase / 3-hydroxybutyryl-CoA epimerase: fadJ.
* trans-2-Methyl-5-isopropylhexa-2,5-dienoyl-CoA => 3-Hydroxy-2,6-dimethyl-5-methylene-heptanoyl-CoA. trans-2-Methyl-5-isopropylhexa-2,5-dienoyl-CoA + H2O <=> 3-Hydroxy-2,6-dimethyl-5-methylene-heptanoyl-CoA (R06412, EC 4.2.1.17). Catalysed by enoyl-CoA hydratase: 4412656_01502, echA8_16, 4412656_02952, echA8_25; 3-hydroxyacyl-CoA dehydrogenase / enoyl-CoA hydratase / 3-hydroxybutyryl-CoA epimerase: fadJ.
* Links (R)-(+)-Citronellal and Citronellate. (R)-(+)-Citronellal + NAD+ + H2O <=> Citronellate + NADH + H+ (R08087, EC 1.2.1.-). Catalysed by citronellol/citronellal dehydrogenase: 4412656_01223, ycdF_1 (4412656_03123), fabG_21 (4412656_03248).
* Links (S)-(-)-Citronellal and Citronellate. (S)-(-)-Citronellal + NAD+ + H2O <=> Citronellate + NADH + H+ (R08096, EC 1.2.1.-). Catalysed by citronellol/citronellal dehydrogenase: 4412656_01223, ycdF_1, fabG_21.
* Links beta-Citronellol and (R)-(+)-Citronellal. beta-Citronellol + NAD+ <=> (R)-(+)-Citronellal + NADH + H+ (R10125, EC 1.1.1.-). Catalysed by citronellol/citronellal dehydrogenase: 4412656_01223, ycdF_1, fabG_21.
* Links (-)-Citronellol and (S)-(-)-Citronellal. (-)-Citronellol + NAD+ <=> (S)-(-)-Citronellal + NADH + H+ (R10126, EC 1.1.1.-). Catalysed by citronellol/citronellal dehydrogenase: 4412656_01223, ycdF_1, fabG_21.

[Compounds on the reference map, across all species]
Acetyl-CoA; 2-Methylpropanoyl-CoA; (+)-Camphor; (-)-Camphor; 3-(4-Methylpent-3-en-1-yl)pent-2-enedioyl-CoA; Geranial; Geraniol; Geranoyl-CoA; alpha-Pinene-oxide; 5-Oxo-1,2-campholide; (+)-Bornane-2,5-dione; 3-Methylcrotonyl-CoA; (+)-exo-5-Hydroxycamphor; (Z)-2-Methyl-5-isopropylhexa-2,5-dienal; 3-Hydroxy-3-(4-methylpent-3-en-1-yl)glutaryl-CoA; [(1R)-2,2,3-Trimethyl-5-oxocyclopent-3-enyl]acetyl-CoA; cis-Citral; (R)-(+)-Citronellal; beta-Citronellol; Nerol; alpha-Pinene; Pinocarvone; (S)-(-)-Citronellal; (-)-Citronellol; Myrtenol; Myrtenal; Myrtenic acid; Pinocarveol; trans-2-Methyl-5-isopropylhexa-2,5-dienal; trans-2-Methyl-5-isopropylhexa-2,5-dienoic acid; cis-2-Methyl-5-isopropylhexa-2,5-dienoic acid; trans-2-Methyl-5-isopropylhexa-2,5-dienoyl-CoA; cis-2-Methyl-5-isopropylhexa-2,5-dienoyl-CoA; 3-Hydroxy-2,6-dimethyl-5-methylene-heptanoyl-CoA; 2,6-Dimethyl-5-methylene-3-oxo-heptanoyl-CoA; 3-Isopropylbut-3-enoyl-CoA; 3-Isopropyl-3-butenoic acid; Geranic acid; Citronellate; Citronellyl-CoA; trans-Geranyl-CoA; 7-Methyl-3-oxo-6-octenoyl-CoA; (2E)-5-Methylhexa-2,4-dienoyl-CoA; 3-Hydroxy-5-methylhex-4-enoyl-CoA; 5-Methylhex-4-enoyl-CoA; 5-Methyl-3-oxo-4-hexenoyl-CoA; [(1R)-2,2,3-Trimethyl-5-oxocyclopent-3-enyl]acetate; Bornane-2,6-dione; [(2R)-3,3,4-Trimethyl-6-oxo-3,6-dihydro-1H-pyran-2-yl]acetyl-CoA; (+)-6-exo-Hydroxycamphor; (+)-6-endo-Hydroxycamphor; [(1S)-4-Hydroxy-2,2,3-trimethylcyclopent-3-enyl]acetate; (-)-Bornane-2,5-dione; (-)-5-Oxo-1,2-campholide; (-)-3-exo-Hydroxycamphor

[Related pathways]
* Valine, leucine and isoleucine degradation; Limonene degradation
